Organism: Xanthomarina maritima. Proteins placed by automatic annotation (unreviewed entries).

Sub-pathway: chorismate from D-erythrose 4-phosphate and phosphoenolpyruvate
Step 3 of 7: 3-dehydroquinate dehydratase (EC 4.2.1.10). Genes: aroQ (FVF61_06310, A0A5D0GBM9)
  3-dehydroquinate = 3-dehydroshikimate + H2O [RHEA:21096]
Step 5 of 7: shikimate kinase (EC 2.7.1.71). Genes: aroK (FVF61_12250, A0A5D0G3Q1)
  shikimate + ATP = 3-phosphoshikimate + ADP + H(+) [RHEA:13121]
Step 6 of 7: 3-phosphoshikimate 1-carboxyvinyltransferase (EC 2.5.1.19). Genes: aroA (FVF61_04050, A0A5D0GKE4)
  3-phosphoshikimate + phosphoenolpyruvate = 5-O-(1-carboxyvinyl)-3-phosphoshikimate + phosphate [RHEA:21256]
Step 7 of 7: chorismate synthase (EC 4.2.3.5). Genes: aroC (FVF61_02560, A0A5D0GJS4)
  5-O-(1-carboxyvinyl)-3-phosphoshikimate = chorismate + phosphate [RHEA:21020]

Pathway: chorismate biosynthesis (metabolic intermediate biosynthesis) in Xanthomarina maritima.
